Organism: Citrus sinensis
Source: SweetorangeCyc enzyme list, placed on PMN pathways by enzyme name (computationally predicted pathway/genome database)

Steps:
1. umbelliferone + prenyl diphosphate => demethylsuberosin + diphosphate (EC 2.5.1.-)
   no enzyme is linked to this step in the database
   follows step 5
2. demethylsuberosin + dioxygen + NADPH => (+)-marmesin + NADP+ + H2O (EC 1.14.14.66)
   no enzyme is linked to this step in the database
3. (+)-marmesin + NADPH + dioxygen => psoralen + NADP+ + acetone + H2O (EC 1.14.14.141)
   enzyme: psoralen synthase, encoded by ORANGE1.1G041764M.G, ORANGE1.1G010638M.G, ORANGE1.1G036114M.G, ORANGE1.1G041964M.G
4. psoralen + NADPH + H2O => bergaptol + NADP+
   no enzyme is linked to this step in the database
5. bergaptol + S-adenosyl-L-methionine => bergapten + S-adenosyl-L-homocysteine (EC 2.1.1.69)
   no enzyme is linked to this step in the database

Genes (4): ORANGE1.1G041764M.G, ORANGE1.1G010638M.G, ORANGE1.1G036114M.G, ORANGE1.1G041964M.G

Pathway name: linear furanocoumarin biosynthesis

Identifier: PWY-5365
Pathway class: Coumarins Biosynthesis
Expected taxonomic range: Magnoliophyta
Evidence in the reference record: computational

Summary (from the reference record of this pathway):
Linear furanocoumarin biosynthesis is stimulated by fungal elicitors [PMID 6682038, 8062387] and stresses, such as wounding or acid fog, and serve to reinforce the cell wall. Biosynthesis of bergapten is the last fully elucidated step in this biosynthetic pathway. Further hydoxylated and methyl ester forms are known to be produced through a series of as yet unidentified reactions.
